LPS lipid A biosynthesis in Cyanobium usitatum str. Tous

Class: Bacterial outer membrane biogenesis. Proteins placed by automatic annotation (unreviewed entries).

Member: glucosamine-1-phosphate N-acetyltransferase (EC 2.3.1.157); UDP-N-acetylglucosamine diphosphorylase (EC 2.7.7.23). Genes: glmU (C7K55_02905, A0A2P7N0D9)
  alpha-D-glucosamine 1-phosphate + acetyl-CoA = N-acetyl-alpha-D-glucosamine 1-phosphate + CoA + H(+) [RHEA:13725]
  N-acetyl-alpha-D-glucosamine 1-phosphate + UTP + H(+) = UDP-N-acetyl-alpha-D-glucosamine + diphosphate [RHEA:13509]
Member: UDP-3-O-(3-hydroxymyristoyl)glucosamine N-acyltransferase (EC 2.3.1.191). Genes: lpxD (C7K55_01305, A0A2P7N1R5)
  a UDP-3-O-[(3R)-3-hydroxyacyl]-alpha-D-glucosamine + a (3R)-hydroxyacyl-[ACP] = a UDP-2-N,3-O-bis[(3R)-3-hydroxyacyl]-alpha-D-glucosamine + holo-[ACP] + H(+) [RHEA:53836]
